Chorismate biosynthesis in Oceanisphaera profunda

Class: Metabolic intermediate biosynthesis. Proteins placed by automatic annotation (unreviewed entries).

Sub-pathway: chorismate from D-erythrose 4-phosphate and phosphoenolpyruvate
Step 1 of 7: 3-deoxy-7-phosphoheptulonate synthase (EC 2.5.1.54). Genes: CBP31_12100 (A0A1Y0D6T4), CBP31_12920 (A0A1Y0D791), CBP31_14430 (A0A1Y0D7Y6)
  D-erythrose 4-phosphate + phosphoenolpyruvate + H2O = 7-phospho-2-dehydro-3-deoxy-D-arabino-heptonate + phosphate [RHEA:14717]
Step 2 of 7: 3-dehydroquinate synthase (EC 4.2.3.4). Genes: aroB (CBP31_04380, A0A1Y0D382)
  7-phospho-2-dehydro-3-deoxy-D-arabino-heptonate = 3-dehydroquinate + phosphate [RHEA:21968]
Step 3 of 7: 3-dehydroquinate dehydratase (EC 4.2.1.10). Genes: aroQ (CBP31_11715, A0A1Y0D7K5)
  3-dehydroquinate = 3-dehydroshikimate + H2O [RHEA:21096]
Step 4 of 7: shikimate dehydrogenase (NADP(+)) (EC 1.1.1.25). Genes: aroE (CBP31_09390, A0A1Y0D6X9)
  shikimate + NADP(+) = 3-dehydroshikimate + NADPH + H(+) [RHEA:17737]
Step 5 of 7: shikimate kinase (EC 2.7.1.71). Genes: aroK (CBP31_04385, A0A1Y0D357)
  shikimate + ATP = 3-phosphoshikimate + ADP + H(+) [RHEA:13121]
Step 6 of 7: 3-phosphoshikimate 1-carboxyvinyltransferase (EC 2.5.1.19). Genes: aroA (CBP31_01865, A0A1Y0D1X6)
  3-phosphoshikimate + phosphoenolpyruvate = 5-O-(1-carboxyvinyl)-3-phosphoshikimate + phosphate [RHEA:21256]
Step 7 of 7: chorismate synthase (EC 4.2.3.5). Genes: aroC (CBP31_14660, A0A1Y0D848)
  5-O-(1-carboxyvinyl)-3-phosphoshikimate = chorismate + phosphate [RHEA:21020]
